Organism: Homo sapiens
Evidence: text mining, prediction, high-throughput screens or automatic expansion of pathway diagrams; not curated as such by hand

Text-mined or predicted regulation:
RUNX1 (Runt-related transcription factor 1) regulates transcription of [this gene product] [PAZAR, DoRothEA confidence D; PMID 20019798]
Transcription factors without a cited paper, each regulates transcription of [this gene product]: CTCF, EGR1, ESR1, MITF, TFAP2C [PAZAR, DoRothEA confidence D]; E2F1, GABPA, MYC, SIN3A [ENCODE-proximal]; E2F4 [ENCODE-proximal, ReMap, DoRothEA confidence D]; GLYR1, HBP1, MBD2, SATB1, SREBF2, STAT5A [ReMap, DoRothEA confidence D]; NR2C2 [HOCOMOCO, ReMap, DoRothEA confidence C]

Target: BRD9
Identifier: Q9H8M2
Protein name: Bromodomain-containing protein 9